Ubiquinone biosynthesis in Candidatus Sedimenticola endophacoides

Class: Cofactor biosynthesis. Proteins placed by automatic annotation (unreviewed entries).

Member: 3-demethylubiquinol 3-O-methyltransferase (EC 2.1.1.64); 2-polyprenyl-6-hydroxyphenol methylase (EC 2.1.1.222). Genes: ubiG (B0D84_04930, A0A657Q7A7)
  a 3-demethylubiquinol + S-adenosyl-L-methionine = a ubiquinol + S-adenosyl-L-homocysteine + H(+) [RHEA:44380]
  a 3-(all-trans-polyprenyl)benzene-1,2-diol + S-adenosyl-L-methionine = a 2-methoxy-6-(all-trans-polyprenyl)phenol + S-adenosyl-L-homocysteine + H(+) [RHEA:31411]
Other members. Genes: B0D84_03105 (A0A657PKD8), B0D84_05345 (A0A657PLV3)
